Pathway: Biotin metabolism - Xenorhabdus poinarii
KEGG pathway xpo00780
Organism: Xenorhabdus poinarii (Prokaryotes > Bacteria > Enterobacteria > Xenorhabdus)
Derived from the reference map by orthology, which does not show that the pathway is active here.
Class: Metabolism > Metabolism of cofactors and vitamins

[Pimeloyl-ACP biosynthesis, BioC-BioH pathway, malonyl-ACP => pimeloyl-ACP (module M00572, complete in this genome)]
1. Malonyl-[acyl-carrier protein] => Malonyl-[acp] methyl ester. S-Adenosyl-L-methionine + Malonyl-[acyl-carrier protein] <=> S-Adenosyl-L-homocysteine + Malonyl-[acp] methyl ester (R09543, EC 2.1.1.197). Catalysed by malonyl-CoA O-methyltransferase: bioC (XPG1_2322).
2. Malonyl-[acp] methyl ester => 3-Ketoglutaryl-[acp] methyl ester. Malonyl-[acp] methyl ester + Malonyl-[acyl-carrier protein] <=> 3-Ketoglutaryl-[acp] methyl ester + CO2 + Acyl-carrier protein (R10115, EC 2.3.1.179, 2.3.1.41). Catalysed by 3-oxoacyl-[acyl-carrier-protein] synthase I: fabB (XPG1_1188), XPG1_3709; 3-oxoacyl-[acyl-carrier-protein] synthase II: fabF (XPG1_1320), XPG1_2587, XPG1_3707.
3. 3-Ketoglutaryl-[acp] methyl ester => 3-Hydroxyglutaryl-[acp] methyl ester. 3-Ketoglutaryl-[acp] methyl ester + NADPH + H+ <=> 3-Hydroxyglutaryl-[acp] methyl ester + NADP+ (R10116, EC 1.1.1.100). Catalysed by 3-oxoacyl-[acyl-carrier protein] reductase: yjgI (XPG1_0102), fabG (XPG1_0795), fabG (XPG1_1318), CBR (XPG1_3704).
4. 3-Hydroxyglutaryl-[acp] methyl ester => Enoylglutaryl-[acp] methyl ester. 3-Hydroxyglutaryl-[acp] methyl ester <=> Enoylglutaryl-[acp] methyl ester + H2O (R10117, EC 4.2.1.59). Catalysed by 3-hydroxyacyl-[acyl-carrier-protein] dehydratase: fabZ (XPG1_2957).
5. Enoylglutaryl-[acp] methyl ester => Glutaryl-[acp] methyl ester. Enoylglutaryl-[acp] methyl ester + NADPH + H+ <=> Glutaryl-[acp] methyl ester + NADP+ (R10118, EC 1.3.1.10). Catalysed by enoyl-[acyl-carrier protein] reductase I: fabI (XPG1_1592).
6. Glutaryl-[acp] methyl ester => 3-Ketopimeloyl-[acp] methyl ester. Glutaryl-[acp] methyl ester + Malonyl-[acyl-carrier protein] <=> 3-Ketopimeloyl-[acp] methyl ester + CO2 + Acyl-carrier protein (R10119, EC 2.3.1.179, 2.3.1.41). Catalysed by 3-oxoacyl-[acyl-carrier-protein] synthase I: fabB, XPG1_3709; 3-oxoacyl-[acyl-carrier-protein] synthase II: fabF, XPG1_2587, XPG1_3707.
7. 3-Ketopimeloyl-[acp] methyl ester => 3-Hydroxypimeloyl-[acp] methyl ester. 3-Ketopimeloyl-[acp] methyl ester + NADPH + H+ <=> 3-Hydroxypimeloyl-[acp] methyl ester + NADP+ (R10120, EC 1.1.1.100). Catalysed by 3-oxoacyl-[acyl-carrier protein] reductase: yjgI, fabG, CBR.
8. 3-Hydroxypimeloyl-[acp] methyl ester => Enoylpimeloyl-[acp] methyl ester. 3-Hydroxypimeloyl-[acp] methyl ester <=> Enoylpimeloyl-[acp] methyl ester + H2O (R10121, EC 4.2.1.59). Catalysed by 3-hydroxyacyl-[acyl-carrier-protein] dehydratase: fabZ.
9. Enoylpimeloyl-[acp] methyl ester => Pimeloyl-[acyl-carrier protein] methyl ester. Enoylpimeloyl-[acp] methyl ester + NADPH + H+ <=> Pimeloyl-[acyl-carrier protein] methyl ester + NADP+ (R10122, EC 1.3.1.10). Catalysed by enoyl-[acyl-carrier protein] reductase I: fabI.
10. Pimeloyl-[acyl-carrier protein] methyl ester => Pimeloyl-[acyl-carrier protein]. Pimeloyl-[acyl-carrier protein] methyl ester + H2O <=> Pimeloyl-[acyl-carrier protein] + Methanol (R09725, EC 3.1.1.85). Catalysed by pimeloyl-[acyl-carrier protein] methyl ester esterase: bioH (XPG1_0125).

[Biotin biosynthesis, pimeloyl-ACP/CoA => biotin (module M00123, complete in this genome)]
1. Pimeloyl-[acyl-carrier protein] => 8-Amino-7-oxononanoate. Pimeloyl-[acyl-carrier protein] + L-Alanine <=> 8-Amino-7-oxononanoate + Acyl-carrier protein + CO2 (R10124, EC 2.3.1.47). Catalysed by 8-amino-7-oxononanoate synthase: bioF (XPG1_2323).
2. New starting compound: Pimeloyl-CoA => 8-Amino-7-oxononanoate. Pimeloyl-CoA + L-Alanine <=> 8-Amino-7-oxononanoate + CoA + CO2 (R03210, EC 2.3.1.47). Catalysed by 8-amino-7-oxononanoate synthase: bioF.
3. 8-Amino-7-oxononanoate => 7,8-Diaminononanoate. S-Adenosyl-L-methionine + 8-Amino-7-oxononanoate <=> S-Adenosyl-4-methylthio-2-oxobutanoate + 7,8-Diaminononanoate (R03231, EC 2.6.1.62). Catalysed by adenosylmethionine---8-amino-7-oxononanoate aminotransferase: bioA (XPG1_2325).
4. 7,8-Diaminononanoate => Dethiobiotin. ATP + 7,8-Diaminononanoate + CO2 <=> ADP + Orthophosphate + Dethiobiotin (R03182, EC 6.3.3.3). Catalysed by dethiobiotin synthetase: bioD (XPG1_1707), bioD (XPG1_2321).
5. Dethiobiotin => Biotin. Dethiobiotin + Sulfur donor + 2 S-Adenosyl-L-methionine + 2 e- + 2 H+ <=> Biotin + 2 L-Methionine + 2 5'-Deoxyadenosine (R01078, EC 2.8.1.6). Catalysed by biotin synthase: bioB (XPG1_2324).

[Further reactions]
* 8-Amino-7-(carboxyamino)nonanoate => Dethiobiotin. 8-Amino-7-(carboxyamino)nonanoate + ATP <=> Dethiobiotin + ADP + Orthophosphate (R12934, EC 6.3.3.3). Catalysed by dethiobiotin synthetase: bioD.
* Biotin => Biotinyl-5'-AMP. ATP + Biotin <=> Diphosphate + Biotinyl-5'-AMP (R01074, EC 6.3.4.15). Catalysed by BirA family transcriptional regulator, biotin operon repressor / biotin---[acetyl-CoA-carboxylase] ligase: birA (XPG1_3552).
* Biotinyl-5'-AMP => Holo-[carboxylase]. Biotinyl-5'-AMP + Apo-[carboxylase] <=> AMP + Holo-[carboxylase] (R05145, EC 6.3.4.15). Catalysed by BirA family transcriptional regulator, biotin operon repressor / biotin---[acetyl-CoA-carboxylase] ligase: birA.

[Modules complete in this genome]
* Biotin biosynthesis, pimeloyl-ACP/CoA => biotin (M00123)
* Pimeloyl-ACP biosynthesis, BioC-BioH pathway, malonyl-ACP => pimeloyl-ACP (M00572)
